Organism: Pectobacterium parmentieri. Proteins placed by automatic annotation (unreviewed entries).

Member: ADP-glyceromanno-heptose 6-epimerase (EC 5.1.3.20). Genes: hldD (W5S_4520, A0A0H3IAV8)
  ADP-D-glycero-beta-D-manno-heptose = ADP-L-glycero-beta-D-manno-heptose [RHEA:17577]
Member: D-glycero-beta-D-manno-heptose 1-phosphate adenylyltransferase (EC 2.7.7.70); D-glycero-beta-D-manno-heptose-7-phosphate kinase (EC 2.7.1.167). Genes: hldE (W5S_3700, A0A0H3I8F1)
  D-glycero-beta-D-manno-heptose 1-phosphate + ATP + H(+) = ADP-D-glycero-beta-D-manno-heptose + diphosphate [RHEA:27465]
  D-glycero-beta-D-manno-heptose 7-phosphate + ATP = D-glycero-beta-D-manno-heptose 1,7-bisphosphate + ADP + H(+) [RHEA:27473]
Member: lipid IVA 3-deoxy-D-manno-octulosonic acid transferase (EC 2.4.99.12); (Kdo)-lipid IVA 3-deoxy-D-manno-octulosonic acid transferase (EC 2.4.99.13). Genes: W5S_4536 (A0A0H3IER6)
  lipid IVA (E. coli) + CMP-3-deoxy-beta-D-manno-octulosonate = alpha-Kdo-(2->6)-lipid IVA (E. coli) + CMP + H(+) [RHEA:28066]
  alpha-Kdo-(2->6)-lipid IVA (E. coli) + CMP-3-deoxy-beta-D-manno-octulosonate = alpha-Kdo-(2->4)-alpha-Kdo-(2->6)-lipid IVA (E. coli) + CMP + H(+) [RHEA:28062]

Pathway: LPS core biosynthesis (bacterial outer membrane biogenesis) in Pectobacterium parmentieri.
